A KEGG organism pathway
Organism: Stanieria cyanosphaera (Prokaryotes > Bacteria > Cyanobacteriota > Stanieria)
The steps and any description are KEGG's general ones. This genome's genes are matched to them by orthology.

[Genes]
  Sta7437_2434: DNA polymerase III, alpha subunit [K02337; EC 2.7.7.7]
  Sta7437_0602: nucleic acid binding OB-fold tRNA/helicase-type [K02337; EC 2.7.7.7]
  Sta7437_4563: DNA polymerase III, subunits gamma and tau [K02343; EC 2.7.7.7]
  Sta7437_0605: DNA polymerase III, subunits gamma and tau [K02343; EC 2.7.7.7]
  Sta7437_2402: DNA polymerase III subunit delta' [K02341; EC 2.7.7.7]
  Sta7437_4564: DNA polymerase III, delta subunit [K02340; EC 2.7.7.7]
  Sta7437_2010: DNA polymerase III, delta subunit [K02340; EC 2.7.7.7]
  Sta7437_3293: DNA polymerase III, beta subunit [K02338; EC 2.7.7.7]
  Sta7437_4553: DNA polymerase III, beta subunit [K02338; EC 2.7.7.7]
  Sta7437_4062: replicative DNA helicase [K02314; EC 5.6.2.3]
  Sta7437_3851: replicative DNA helicase [K02314; EC 5.6.2.3]
  Sta7437_3398: replicative DNA helicase [K02314; EC 5.6.2.3]
  Sta7437_1282: replicative DNA helicase [K02314; EC 5.6.2.3]
  Sta7437_4555: replicative DNA helicase [K02314; EC 5.6.2.3]
  Sta7437_3779: DNA primase [K02316; EC 2.7.7.101]
  Sta7437_3521: single-strand binding protein [K03111]
  Sta7437_3452: Ribonuclease H [K03469; EC 3.1.26.4]
  Sta7437_2279: RNase HII [K03470; EC 3.1.26.4]
  Sta7437_4333: DNA ligase [K01972; EC 6.5.1.2]

Name of this pathway: DNA replication - Stanieria cyanosphaera
KEGG pathway scs03030
Class: Genetic Information Processing > Replication and repair
